Sulfur metabolism in Eubacterium rectale ATCC 33656
Subsystem of AGORA2 Eubacterium rectale ATCC 33656, a genome-scale metabolic model of Eubacterium rectale ATCC 33656, version 2.01. It holds 3 reactions and 6 genes.

1. AMP,sulfite:(FAD) oxidoreductase, EC 1.8.99.2
   AMP + FAD + 2 H+ + Sulfite ⇌ 5-adenylyl sulfate(2-) + FADH2  (cytosol)
   Genes: 515619.16.peg.2255 and 515619.16.peg.2256

2. Sulfate adenyltransferase, EC 2.7.7.4
   ATP + GTP + H2O + sulfate → 5-adenylyl sulfate(2-) + GDP + phosphate + Diphosphate  (cytosol)
   Genes: 657318.4.peg.2507 and 657318.4.peg.2508

3. Thioredoxin reductase (EC 1.8.1.9)
   H+ + NADPH + Oxidized thioredoxin ⇌ NADP+ + Reduced thioredoxin  (cytosol)
   Genes: 515619.16.peg.984 or 515619.16.peg.803

Genes: 515619.16.peg.2255, 515619.16.peg.2256, 657318.4.peg.2507, 657318.4.peg.2508, 515619.16.peg.984, 515619.16.peg.803